A KEGG organism pathway
Organism: Pseudomonas wadenswilerensis B21-022
The steps and any description are KEGG's general ones. This genome's genes are matched to them by orthology.
Only part of this genome's gene assignments is listed here.

[Reactions]
* 5-Aminopentanamide => 5-Aminopentanoate. 5-Aminopentanamide + H2O <=> 5-Aminopentanoate + Ammonia (R02273, EC 3.5.1.30). Catalysed by 5-aminopentanamidase: LOY45_24390.
* Enzyme N6-(dihydrolipoyl)lysine => Enzyme N6-(lipoyl)lysine. Enzyme N6-(dihydrolipoyl)lysine + NAD+ <=> Enzyme N6-(lipoyl)lysine + NADH + H+ (R07618, EC 1.8.1.4). Catalysed by dihydrolipoyl dehydrogenase: lpdA (LOY45_07370), lpdA (LOY45_08500), lpdA (LOY45_26605).

Name of this pathway: Lysine degradation - Pseudomonas wadenswilerensis B21-022
KEGG pathway pwd00310
Class: Metabolism > Amino acid metabolism
